Bostr.10273s0474 targets
Boechera stricta, PlantRegMap

Method: promoter scan with the factor's binding motif, no further support

Genes with the motif in their promoter (166):
Bostr.29827s0242, Bostr.5325s0120, Bostr.7128s0677, Bostr.10199s0111, Bostr.2618s0057, Bostr.2902s0017, Bostr.26675s0213, Bostr.28625s0056, Bostr.13671s0028, Bostr.2128s0105, Bostr.22252s0062, Bostr.28625s0208, Bostr.15774s0028, Bostr.23794s0622, Bostr.13129s0375, Bostr.7200s0010, Bostr.2618s0034, Bostr.0597s0178, Bostr.5224s0013, Bostr.3359s0152, Bostr.26527s0324, Bostr.22252s0282, Bostr.13404s0084, Bostr.15466s0001, Bostr.13129s0374,
Bostr.29223s0075, Bostr.10040s0225, Bostr.7867s1277, Bostr.0556s0246, Bostr.0568s0382, Bostr.0568s0475, Bostr.0124s0018, Bostr.10040s0227, Bostr.19424s0426, Bostr.8169s0056, Bostr.13083s0056, Bostr.13175s0101, Bostr.3288s0164, Bostr.15697s0244, Bostr.26326s0115, Bostr.10089s0009, Bostr.2902s0207, Bostr.26959s0168, Bostr.3148s0280, Bostr.25542s0170, Bostr.26833s0950, Bostr.25219s0570, Bostr.14419s0043, Bostr.12302s0097, Bostr.2570s0192,
Bostr.2983s0104, Bostr.13671s0320, Bostr.0124s0087, Bostr.29223s0203, Bostr.19424s0895, Bostr.11774s0003, Bostr.3148s0185, Bostr.14547s0009, Bostr.26675s0110, Bostr.7128s0653, Bostr.26527s0136, Bostr.13671s0461, Bostr.7867s1016, Bostr.11568s0050, Bostr.26833s0945, Bostr.26959s0012, Bostr.29998s0001, Bostr.2570s0266, Bostr.13671s0344, Bostr.26527s0371, Bostr.5325s0135, Bostr.13175s0102, Bostr.26675s0131, Bostr.19424s1054, Bostr.18473s0392,
Bostr.13158s0318, Bostr.6251s0100, Bostr.0568s0383, Bostr.2570s0186, Bostr.10273s0420, Bostr.0124s0088, Bostr.7128s0311, Bostr.13083s0052, Bostr.3751s0021, Bostr.18473s0088, Bostr.26675s0132, Bostr.3148s0096, Bostr.7903s0047, Bostr.15774s0091, Bostr.19424s0091, Bostr.0556s0723, Bostr.19424s0827, Bostr.7128s0683, Bostr.2618s0035, Bostr.25463s0202, Bostr.25993s0049, Bostr.10040s0255, Bostr.0568s0506, Bostr.7128s0476, Bostr.21132s0008,
Bostr.7867s1359, Bostr.10273s0099, Bostr.11793s0034, Bostr.2570s0059, Bostr.25993s0379, Bostr.19424s0075, Bostr.5325s0058, Bostr.7867s0657, Bostr.20129s0179, Bostr.3148s0186, Bostr.2021s0096, Bostr.26833s0460, Bostr.30275s0263, Bostr.10089s0024, Bostr.13129s0114, Bostr.10040s0226, Bostr.3751s0020, Bostr.26675s0430, Bostr.26833s0587, Bostr.28625s0074, Bostr.2983s0069, Bostr.19424s0890, Bostr.19424s0948, Bostr.3359s0020, Bostr.26959s0292,
Bostr.6864s0282, Bostr.2570s0175, Bostr.7867s0696, Bostr.2199s0028, Bostr.3877s0033, Bostr.20129s0143, Bostr.0568s0307, Bostr.19424s0340, Bostr.0556s0711, Bostr.19424s0677, Bostr.6864s0216, Bostr.15774s0010, Bostr.29344s0005, Bostr.19424s1119, Bostr.24513s0060, Bostr.7128s0041, Bostr.30057s0062, Bostr.28625s0155, Bostr.8819s0131, Bostr.0142s0003, Bostr.3359s0151, Bostr.7128s0051, Bostr.7903s0046, Bostr.9345s0056, Bostr.7867s0905,
Bostr.18473s0209, Bostr.18473s0001, Bostr.2392s0066, Bostr.7867s0840, Bostr.12659s0089, Bostr.25219s0467, Bostr.7128s0511, Bostr.0556s0586, Bostr.29223s0139, Bostr.13671s0242, Bostr.15697s0243, Bostr.2128s0168, Bostr.1774s0016, Bostr.0556s0447, Bostr.13671s0483, Bostr.13083s0006
